Manes.12G000100 targets (part 2 of 2)
Manihot esculenta, PlantRegMap

Method: promoter scan with the factor's binding motif, no further support

Genes with the motif in their promoter, continued:
Manes.17G030200, Manes.17G057800, Manes.04G041800, Manes.13G043500, Manes.03G131800, Manes.06G027100, Manes.13G139700, Manes.14G147600, Manes.02G215200, Manes.11G160500, Manes.03G152500, Manes.07G011300, Manes.09G126400, Manes.05G176600, Manes.16G051700, Manes.12G138700, Manes.01G201800, Manes.08G098700, Manes.13G108400, Manes.03G132600, Manes.11G100100, Manes.08G159400, Manes.06G005900, Manes.11G108200, Manes.09G040000,
Manes.07G098800, Manes.07G125700, Manes.02G084300, Manes.09G081700, Manes.10G112700, Manes.04G052500, Manes.09G089500, Manes.17G120000, Manes.17G085800, Manes.10G069300, Manes.16G137900, Manes.08G155600, Manes.11G003400, Manes.15G081400, Manes.13G109900, Manes.S101500, Manes.16G057500, Manes.11G102500, Manes.06G166100, Manes.08G028200, Manes.04G147100, Manes.03G042700, Manes.17G021800, Manes.09G109000, Manes.03G057500,
Manes.01G091400, Manes.06G047300, Manes.18G030500, Manes.11G161000, Manes.05G204400, Manes.16G019500, Manes.03G039000, Manes.02G144600, Manes.16G094700, Manes.S067600, Manes.03G109100, Manes.18G021700, Manes.13G015500, Manes.S029200, Manes.16G093500, Manes.17G050700, Manes.01G239500, Manes.09G092000, Manes.06G109700, Manes.02G125300, Manes.02G227100, Manes.08G111200, Manes.07G079300, Manes.17G039300, Manes.10G089500,
Manes.12G143200, Manes.08G144900, Manes.02G082400, Manes.09G088600, Manes.18G129000, Manes.05G020900, Manes.12G146700, Manes.02G085000, Manes.15G169900, Manes.03G028400, Manes.05G031200, Manes.06G036700, Manes.14G116700, Manes.03G197900, Manes.15G150900, Manes.16G112500, Manes.02G000600, Manes.18G060400, Manes.06G147500, Manes.06G049600, Manes.06G179100, Manes.05G068400, Manes.01G167200, Manes.06G165900, Manes.13G108200,
Manes.05G118500, Manes.10G101100, Manes.04G086400, Manes.12G012600, Manes.03G062500, Manes.01G017400, Manes.02G057700, Manes.07G141100, Manes.10G147800, Manes.13G125000, Manes.12G144400, Manes.02G122000, Manes.07G101400, Manes.10G152500, Manes.12G126300, Manes.07G121600, Manes.14G170200, Manes.S068500, Manes.05G149800, Manes.05G091500, Manes.08G145100, Manes.S079000, Manes.10G063000, Manes.16G027000, Manes.01G123000,
Manes.02G171500, Manes.16G026000, Manes.15G077600, Manes.12G013300, Manes.14G169100, Manes.01G109500, Manes.16G024300, Manes.01G260900, Manes.04G051000, Manes.06G035600, Manes.08G020000, Manes.05G038500, Manes.16G098100, Manes.06G022500, Manes.04G155100, Manes.07G067600, Manes.12G141800, Manes.05G012600, Manes.08G111800, Manes.14G160900, Manes.13G139000, Manes.13G101700, Manes.14G162700, Manes.05G017100, Manes.18G022700,
Manes.09G019800, Manes.02G057800, Manes.17G098700, Manes.S079700, Manes.07G064000, Manes.04G109800, Manes.06G005800, Manes.S077500, Manes.16G088000, Manes.03G134300, Manes.02G166000, Manes.S076100, Manes.18G128100, Manes.11G020500, Manes.02G141500, Manes.14G075000, Manes.15G164000, Manes.09G030300, Manes.18G071500, Manes.16G115800, Manes.08G168000, Manes.13G019700, Manes.06G124400, Manes.02G067100, Manes.05G203800,
Manes.03G123800, Manes.17G092800, Manes.15G151700, Manes.06G139400, Manes.S077400, Manes.03G047900, Manes.01G211400, Manes.01G217500, Manes.05G002300, Manes.S103800, Manes.10G005300, Manes.02G109000, Manes.04G129800, Manes.03G063200, Manes.04G023500, Manes.07G054900, Manes.01G097100, Manes.01G091500, Manes.12G075500, Manes.17G070200, Manes.17G011100, Manes.01G028300, Manes.09G146900, Manes.10G034100, Manes.02G198800,
Manes.15G144400, Manes.04G072600, Manes.01G084500, Manes.02G118300, Manes.03G157700, Manes.04G047300, Manes.10G062900, Manes.15G191300, Manes.01G239800, Manes.10G112300, Manes.02G094600, Manes.14G041300, Manes.14G108000, Manes.06G178100, Manes.S061800, Manes.02G091100, Manes.12G035200, Manes.S089300, Manes.12G017600, Manes.01G089800, Manes.09G061800, Manes.13G142600, Manes.07G019000, Manes.03G040200, Manes.16G112800,
Manes.13G104200, Manes.05G112700, Manes.01G143100, Manes.18G033700, Manes.13G025900, Manes.S032200, Manes.15G048500, Manes.12G047500, Manes.14G141000, Manes.18G001900, Manes.13G032300, Manes.02G046300, Manes.07G075500, Manes.08G044100, Manes.10G010600, Manes.01G036700, Manes.03G020200, Manes.01G025400, Manes.08G003500, Manes.08G044200, Manes.15G071000, Manes.15G018100, Manes.06G167800, Manes.04G071800, Manes.05G096600,
Manes.01G015200, Manes.12G109000, Manes.14G016100, Manes.07G069100, Manes.S051400, Manes.04G161600, Manes.01G266100, Manes.09G157900, Manes.06G048600, Manes.01G070800, Manes.06G148800, Manes.11G126700, Manes.05G103400, Manes.09G012900, Manes.03G121700, Manes.02G149700, Manes.12G048100, Manes.S003700, Manes.18G000500, Manes.15G038300, Manes.14G100900, Manes.18G092400, Manes.09G103600, Manes.17G047400, Manes.08G154000,
Manes.18G007900, Manes.10G014700, Manes.14G116200, Manes.14G171200, Manes.18G093300, Manes.14G084500, Manes.01G215800, Manes.14G133800, Manes.03G139900, Manes.18G062600, Manes.03G080500, Manes.01G010400, Manes.15G013800, Manes.09G014400, Manes.01G227500, Manes.08G096300, Manes.12G044700, Manes.11G045800, Manes.04G071000, Manes.02G091000, Manes.18G083600, Manes.02G016000, Manes.12G156500, Manes.09G036100, Manes.11G077200,
Manes.04G048400, Manes.01G268400, Manes.18G017300, Manes.07G063700, Manes.01G048000, Manes.13G056000, Manes.05G024100, Manes.16G041100, Manes.04G040600, Manes.14G075400, Manes.14G145500, Manes.16G096300, Manes.01G166100, Manes.02G180900, Manes.05G016900, Manes.01G223100, Manes.01G153800, Manes.03G185400, Manes.02G010500, Manes.01G004200, Manes.S097900, Manes.14G130500, Manes.03G170300, Manes.01G196200, Manes.11G095300,
Manes.05G138200, Manes.01G145600, Manes.01G031900, Manes.13G100500, Manes.11G109000, Manes.14G135600, Manes.02G024800, Manes.04G060300, Manes.15G092600, Manes.05G199000, Manes.12G134800, Manes.17G007500, Manes.07G130700, Manes.08G056000, Manes.08G082000, Manes.11G114500, Manes.03G010100, Manes.10G102200, Manes.08G033000, Manes.15G099000, Manes.08G168400, Manes.09G020000, Manes.03G195200, Manes.05G175800, Manes.12G154600,
Manes.15G098200, Manes.15G005900, Manes.05G124500, Manes.13G084900, Manes.05G156800, Manes.01G028100, Manes.14G161700, Manes.06G027500, Manes.16G027100, Manes.13G070800, Manes.09G091000, Manes.05G078400, Manes.08G117700, Manes.17G066100, Manes.15G050600, Manes.16G104200, Manes.15G067800, Manes.03G164500, Manes.11G143000, Manes.01G008700, Manes.04G109900, Manes.16G039400, Manes.05G134500, Manes.01G183600, Manes.15G002200,
Manes.11G084600, Manes.01G037200, Manes.08G129500, Manes.15G156300, Manes.16G102900, Manes.11G067000, Manes.12G060300, Manes.06G043100, Manes.12G118500, Manes.06G073500, Manes.05G190300, Manes.18G036400, Manes.10G109800, Manes.14G092800, Manes.04G068100, Manes.15G112600, Manes.04G031100, Manes.16G086300, Manes.01G240400, Manes.02G037200, Manes.S036900, Manes.03G087800, Manes.01G268300, Manes.09G076300, Manes.S066400,
Manes.15G059300, Manes.09G015600, Manes.02G193800, Manes.13G081500, Manes.09G017800, Manes.03G187200, Manes.04G084700, Manes.07G117700, Manes.06G067600, Manes.12G069600, Manes.S085900, Manes.13G108000, Manes.17G088900, Manes.09G048600, Manes.11G048800, Manes.16G092800, Manes.14G171100, Manes.12G125900, Manes.16G116400, Manes.01G252200, Manes.14G083100, Manes.09G183000, Manes.05G117000, Manes.03G030900, Manes.11G156800,
Manes.05G061300, Manes.02G118100, Manes.08G118700, Manes.01G150300, Manes.04G068700, Manes.10G001100, Manes.13G006200, Manes.16G040000, Manes.01G074600, Manes.09G012500, Manes.09G000700, Manes.07G037200, Manes.14G059200, Manes.08G093000, Manes.15G113900, Manes.11G097500, Manes.12G137300, Manes.10G010400, Manes.10G116800, Manes.01G116400, Manes.16G083800, Manes.16G092400, Manes.05G063900, Manes.04G108000, Manes.04G001500,
Manes.11G105000, Manes.14G031800, Manes.07G140800, Manes.09G076600, Manes.01G217200, Manes.08G007900, Manes.08G106000, Manes.05G113800, Manes.13G119600, Manes.15G030900, Manes.08G102200, Manes.09G020700, Manes.13G148100, Manes.09G165300, Manes.04G065200, Manes.14G034400, Manes.03G155800, Manes.10G131800, Manes.10G040400, Manes.08G059000, Manes.06G048200, Manes.04G042800, Manes.08G169700, Manes.S003900, Manes.14G031900,
Manes.13G041700, Manes.12G062000, Manes.11G111900, Manes.18G024700, Manes.05G147800, Manes.12G117300, Manes.07G121000, Manes.10G132400, Manes.18G063600, Manes.05G171700, Manes.06G050900, Manes.03G178900, Manes.11G127000, Manes.04G027800, Manes.11G129300, Manes.S069700, Manes.06G163900, Manes.17G076400, Manes.02G188600, Manes.15G066800, Manes.01G143900, Manes.04G079000, Manes.06G064700, Manes.S101200, Manes.03G151800,
Manes.11G105800, Manes.11G142500, Manes.09G115700, Manes.04G147700, Manes.06G148000, Manes.18G115800, Manes.08G166500, Manes.04G043800, Manes.02G115900, Manes.08G049900, Manes.05G143500, Manes.14G124500, Manes.S008300, Manes.12G144500, Manes.15G172200, Manes.09G020300, Manes.18G104800, Manes.08G117400, Manes.18G051100, Manes.04G099000, Manes.11G009500, Manes.07G040800, Manes.03G068700, Manes.03G120600, Manes.06G160600,
Manes.15G082200, Manes.14G017100, Manes.02G055600, Manes.12G051300, Manes.01G012800, Manes.09G132900, Manes.09G095700, Manes.06G010500, Manes.09G085100, Manes.08G095000, Manes.03G159000, Manes.18G071900, Manes.01G052500, Manes.02G122500, Manes.03G043200, Manes.04G061200, Manes.16G025800, Manes.11G152600, Manes.12G005700, Manes.12G136400, Manes.S080300, Manes.15G002500, Manes.18G039600, Manes.14G026400, Manes.15G089900,
Manes.14G009200, Manes.02G069200, Manes.07G042300, Manes.11G073800, Manes.15G157900, Manes.07G018200, Manes.04G160200, Manes.15G108000, Manes.13G011500, Manes.12G131000, Manes.14G054300, Manes.05G191200, Manes.09G182500, Manes.10G065600, Manes.01G253800, Manes.16G097500, Manes.06G089600, Manes.05G165900, Manes.03G212200, Manes.17G076800, Manes.13G083600, Manes.02G174600, Manes.09G165500, Manes.06G062800, Manes.05G057100,
Manes.16G072300, Manes.07G000300, Manes.02G161000, Manes.15G171700, Manes.12G140900, Manes.02G062400, Manes.11G069200, Manes.16G109800, Manes.05G114100, Manes.12G120100, Manes.11G116000, Manes.01G240700, Manes.03G033800, Manes.04G146500, Manes.05G198200, Manes.01G033400, Manes.03G063300, Manes.18G057700, Manes.13G127300, Manes.11G114600, Manes.05G066600, Manes.09G112500, Manes.17G042300, Manes.02G120300, Manes.14G009500,
Manes.01G090900, Manes.15G117200, Manes.09G123900, Manes.05G141900, Manes.16G119100, Manes.01G068200, Manes.15G016000, Manes.09G178700, Manes.11G155100, Manes.03G157300, Manes.07G097000, Manes.09G148600, Manes.04G142000, Manes.09G027600, Manes.16G024700, Manes.14G162500, Manes.S025800, Manes.04G039900, Manes.13G071800, Manes.12G064800, Manes.08G033200, Manes.16G028200, Manes.02G226300, Manes.09G090100, Manes.03G136000,
Manes.04G160100, Manes.05G169900, Manes.06G055500, Manes.05G103500, Manes.08G110700, Manes.08G006700, Manes.02G138500, Manes.06G063200, Manes.16G095500, Manes.01G121800, Manes.18G119700, Manes.05G120100, Manes.18G073800, Manes.16G120400, Manes.16G016700, Manes.09G000300, Manes.05G202300, Manes.03G018800, Manes.01G116800, Manes.06G168700, Manes.17G073800, Manes.01G071500, Manes.11G130200, Manes.17G005700, Manes.04G043600,
Manes.17G012900, Manes.04G156200, Manes.14G022700, Manes.13G154400, Manes.13G000100, Manes.14G040600, Manes.15G175000, Manes.12G115300, Manes.S047200, Manes.16G001300, Manes.05G058800, Manes.02G140500, Manes.15G047700, Manes.15G085900, Manes.06G133600, Manes.06G172200, Manes.03G081700, Manes.15G048400, Manes.12G118700, Manes.07G011800, Manes.13G016400, Manes.08G004300, Manes.09G122200, Manes.12G097900, Manes.17G100500,
Manes.S012600, Manes.01G234200, Manes.12G099700, Manes.12G119000, Manes.10G018300, Manes.18G066800, Manes.11G000400, Manes.07G078700, Manes.17G006400, Manes.02G062800, Manes.04G108800, Manes.07G059200, Manes.13G046800, Manes.15G174200, Manes.06G058000, Manes.13G125100, Manes.01G248500, Manes.09G113300, Manes.11G057100, Manes.10G142800, Manes.07G075300, Manes.15G149000, Manes.05G057500, Manes.16G045800, Manes.14G172000,
Manes.12G080400, Manes.07G113100, Manes.01G061800, Manes.17G052400, Manes.13G077600, Manes.03G094500, Manes.01G081500, Manes.11G158700, Manes.03G084900, Manes.09G052200, Manes.12G024000, Manes.02G073900, Manes.17G035100, Manes.17G092600, Manes.05G082200, Manes.17G019000, Manes.15G144500, Manes.05G016600, Manes.04G086200, Manes.07G021400, Manes.09G092500, Manes.16G039800, Manes.09G135000, Manes.10G039000, Manes.03G020600,
Manes.01G177900, Manes.03G098900, Manes.06G003200, Manes.04G162700, Manes.09G006500, Manes.07G025900, Manes.14G013900, Manes.08G051400, Manes.03G131000, Manes.05G104200, Manes.06G085500, Manes.16G101500, Manes.05G088700, Manes.10G057600, Manes.12G086400, Manes.18G032200, Manes.02G111600, Manes.S003800, Manes.16G132500, Manes.12G007000, Manes.S058100, Manes.13G025400, Manes.07G099700, Manes.04G156600, Manes.05G117300,
Manes.06G080400, Manes.14G018200, Manes.14G009900, Manes.16G110800, Manes.01G100100, Manes.08G036300, Manes.18G085500, Manes.01G272300, Manes.07G058400, Manes.04G010700, Manes.05G108300, Manes.16G107300, Manes.02G058200, Manes.04G020000, Manes.12G158500, Manes.15G155300, Manes.13G116400, Manes.14G142700, Manes.01G133800, Manes.04G025100, Manes.02G181600, Manes.17G056700, Manes.03G116700, Manes.12G036200, Manes.12G147400,
Manes.S063800, Manes.03G075500, Manes.S067400, Manes.05G186300, Manes.17G123600, Manes.14G161500, Manes.04G076400, Manes.12G029700, Manes.05G186600, Manes.09G105200, Manes.05G044100, Manes.12G059000, Manes.07G079400, Manes.01G213000, Manes.16G010000, Manes.03G146700, Manes.03G055000, Manes.03G016400, Manes.12G126200, Manes.05G013900, Manes.14G023100, Manes.S050100, Manes.03G035900, Manes.13G093900, Manes.11G038500,
Manes.17G052800, Manes.01G124200, Manes.02G082200, Manes.02G022200, Manes.06G091800, Manes.03G058500, Manes.07G007100, Manes.15G182500, Manes.03G136800, Manes.08G047300, Manes.04G045000, Manes.17G011600, Manes.09G170200, Manes.05G055100, Manes.11G146300, Manes.09G097200, Manes.14G087600, Manes.18G068900, Manes.12G109900, Manes.17G060100, Manes.06G060400, Manes.04G138500, Manes.18G055200, Manes.07G012400, Manes.13G146400,
Manes.01G267600, Manes.07G016400, Manes.12G158200, Manes.13G132800, Manes.14G046700, Manes.10G007500, Manes.16G001700, Manes.14G138100, Manes.05G162100, Manes.15G167000, Manes.13G026300, Manes.10G093600, Manes.03G143900, Manes.08G097100, Manes.05G082400, Manes.08G009700, Manes.18G141200, Manes.03G039800, Manes.09G182600, Manes.08G165600, Manes.03G043600, Manes.08G053700, Manes.03G180900, Manes.03G104600, Manes.06G175700,
Manes.08G105200, Manes.18G139200, Manes.06G073400, Manes.S078300, Manes.15G114000, Manes.02G009800, Manes.11G067500, Manes.01G019700, Manes.05G152300, Manes.17G063100, Manes.14G102500, Manes.10G047000, Manes.05G191800, Manes.04G108600, Manes.10G020300, Manes.17G064000, Manes.11G058600, Manes.01G062800, Manes.08G073400, Manes.13G052000, Manes.03G079600, Manes.18G121900, Manes.03G140500, Manes.S075200, Manes.06G164400,
Manes.01G134100, Manes.06G130000, Manes.02G081400, Manes.12G036000, Manes.17G067400, Manes.15G117300, Manes.09G092400, Manes.15G072100, Manes.09G025500, Manes.02G205100, Manes.06G007600, Manes.16G041700, Manes.16G050200, Manes.01G008200, Manes.05G128400, Manes.05G065600, Manes.10G153400, Manes.01G026200, Manes.05G169600, Manes.02G220500, Manes.06G080200, Manes.12G074900, Manes.07G032400, Manes.05G100600, Manes.09G009500,
Manes.18G118500, Manes.06G176000, Manes.11G153200, Manes.16G084600, Manes.08G053300, Manes.03G105800, Manes.08G119200, Manes.06G110900, Manes.13G076000, Manes.06G115500, Manes.12G025200, Manes.09G177400, Manes.09G066300, Manes.S038500, Manes.14G103500, Manes.14G032900, Manes.02G128100, Manes.11G057800, Manes.01G253000, Manes.10G019700, Manes.18G008400, Manes.15G128800, Manes.17G034600, Manes.08G063600, Manes.15G141100,
Manes.06G153300, Manes.13G063300, Manes.07G031200, Manes.14G089400, Manes.05G085200, Manes.15G021800, Manes.S037900, Manes.02G189100, Manes.09G186500, Manes.09G002900, Manes.10G043700, Manes.07G035500, Manes.15G019800, Manes.02G098200, Manes.02G105200, Manes.08G105500, Manes.18G027000, Manes.10G095300, Manes.02G139400, Manes.05G099200, Manes.10G014400, Manes.05G005900, Manes.02G004000, Manes.06G035100, Manes.01G253100,
Manes.10G030100, Manes.13G051900, Manes.13G072000, Manes.12G011400, Manes.05G171100, Manes.15G132200, Manes.01G084300, Manes.07G067400, Manes.02G032100, Manes.09G163200, Manes.03G189500, Manes.01G094500, Manes.01G018400, Manes.03G041000, Manes.15G063600, Manes.05G070900, Manes.03G061000, Manes.04G060100, Manes.06G049200, Manes.09G014600, Manes.15G111700, Manes.09G039700, Manes.10G045200, Manes.11G133800, Manes.06G161000,
Manes.11G112100, Manes.12G154400, Manes.18G073600, Manes.17G017300, Manes.05G189900, Manes.15G011100, Manes.06G122700, Manes.15G100600, Manes.S066800, Manes.18G039200, Manes.15G055100, Manes.08G103700, Manes.S017400, Manes.11G045900, Manes.10G120100, Manes.05G140400, Manes.18G034600, Manes.05G158700, Manes.03G031500, Manes.02G056500, Manes.02G211700, Manes.18G088400, Manes.12G149900, Manes.04G157800, Manes.10G078500,
Manes.06G175600, Manes.18G074600, Manes.03G201100, Manes.01G042900, Manes.09G012700, Manes.18G106500, Manes.03G089100, Manes.S020700, Manes.18G119900, Manes.17G056000, Manes.03G212700, Manes.18G100800, Manes.07G057400, Manes.01G182700, Manes.01G213400, Manes.02G073500, Manes.08G094400, Manes.11G031500, Manes.11G118400, Manes.08G133500, Manes.17G042000, Manes.07G122000, Manes.16G110000, Manes.16G012100, Manes.09G072700,
Manes.03G040700, Manes.12G030800, Manes.06G139900, Manes.08G172100, Manes.03G210400, Manes.S010500, Manes.14G112800, Manes.03G107400, Manes.02G115400, Manes.03G113900, Manes.05G061800, Manes.05G030100, Manes.01G095500, Manes.01G219900, Manes.02G119800, Manes.15G010400, Manes.05G149600, Manes.14G090100, Manes.18G067500, Manes.09G116600, Manes.01G171800, Manes.12G041500, Manes.01G059800, Manes.14G132100, Manes.13G122600,
Manes.14G090200, Manes.01G205200, Manes.04G087700, Manes.07G018600, Manes.14G129800, Manes.15G123800, Manes.05G087400, Manes.06G046100, Manes.S065900, Manes.01G254500, Manes.09G106200, Manes.12G112800, Manes.07G080200, Manes.03G173500, Manes.17G015000, Manes.07G067700, Manes.18G038200, Manes.01G153600, Manes.01G234900, Manes.07G009100, Manes.01G025600, Manes.01G199900, Manes.14G057500, Manes.02G125900, Manes.01G244700,
Manes.01G093400, Manes.17G027100, Manes.01G203300, Manes.03G117400, Manes.01G124100, Manes.10G118900, Manes.06G081100, Manes.05G030200, Manes.15G094900, Manes.03G021400, Manes.16G071900, Manes.18G138500, Manes.09G090500, Manes.05G100100, Manes.05G125800, Manes.09G172900, Manes.07G130500, Manes.12G033800, Manes.15G029900, Manes.01G220400, Manes.06G178200, Manes.02G037000, Manes.13G135200, Manes.13G009800, Manes.16G100100,
Manes.06G177900, Manes.02G107800, Manes.04G006700, Manes.01G216700, Manes.04G004900, Manes.02G024900, Manes.S024600, Manes.05G025800, Manes.07G071500, Manes.18G101300, Manes.17G094600, Manes.15G150800, Manes.06G082900, Manes.09G018200, Manes.13G085700, Manes.11G061800, Manes.12G119900, Manes.01G110700, Manes.15G089800, Manes.14G155600, Manes.16G023800, Manes.15G009400, Manes.06G157100, Manes.02G080900, Manes.05G082100,
Manes.06G150600, Manes.01G123800, Manes.12G073200, Manes.09G039500, Manes.08G004800, Manes.13G107800, Manes.14G150300, Manes.06G143800, Manes.09G051700, Manes.S108300, Manes.16G116200, Manes.17G024000, Manes.15G097900, Manes.12G152200, Manes.09G148400, Manes.09G142200, Manes.17G109400, Manes.05G011200, Manes.17G049800, Manes.17G120100, Manes.14G167800, Manes.09G046800, Manes.17G087300, Manes.02G193700, Manes.14G141700,
Manes.02G080800, Manes.08G040900, Manes.08G138200, Manes.01G196900, Manes.13G046900, Manes.18G086200, Manes.02G011000, Manes.18G003000, Manes.18G064800, Manes.06G068700, Manes.04G025400, Manes.10G129600, Manes.03G067800, Manes.15G122300, Manes.05G090700, Manes.14G061800, Manes.04G082300, Manes.09G016900, Manes.02G169300, Manes.08G051200, Manes.04G113400, Manes.02G135600, Manes.S091400, Manes.06G169500, Manes.07G071000,
Manes.01G232800, Manes.08G098800, Manes.01G177100, Manes.17G035200, Manes.08G121900, Manes.08G006900, Manes.06G152100, Manes.01G095600, Manes.08G163900, Manes.10G006400, Manes.18G079400, Manes.06G177600, Manes.04G038200, Manes.07G061700, Manes.11G127500, Manes.02G122400, Manes.01G164000, Manes.03G158400, Manes.04G087900, Manes.07G018400, Manes.03G193800, Manes.01G192600, Manes.03G176100, Manes.06G016700, Manes.07G067100,
Manes.01G028900, Manes.03G027300, Manes.07G113500, Manes.17G001200, Manes.18G008700, Manes.11G078300, Manes.01G089600, Manes.18G020900, Manes.05G020500, Manes.08G059200, Manes.01G266200, Manes.06G159400, Manes.04G074400, Manes.12G151500, Manes.14G173200, Manes.01G235100, Manes.S068000, Manes.13G111900, Manes.14G054000, Manes.11G010000, Manes.08G124900, Manes.07G114800, Manes.11G011400, Manes.02G116100, Manes.04G148100,
Manes.15G120100, Manes.S049100, Manes.18G026600, Manes.09G076500, Manes.10G134000, Manes.09G146100, Manes.07G041300, Manes.16G044900, Manes.10G039800, Manes.17G120900, Manes.01G235700, Manes.07G111000, Manes.04G146600, Manes.08G166900, Manes.08G065800, Manes.01G029400, Manes.12G008600, Manes.18G052300, Manes.03G183800, Manes.04G102100, Manes.03G143500, Manes.07G090900, Manes.16G033300, Manes.S045100, Manes.12G117900,
Manes.18G055500, Manes.11G103600, Manes.05G114700, Manes.05G038800, Manes.09G035000, Manes.08G053100, Manes.10G052000, Manes.S001300, Manes.09G048400, Manes.12G023200, Manes.11G139900, Manes.13G055100, Manes.13G049600, Manes.13G103800, Manes.18G022500, Manes.10G036100, Manes.06G142700, Manes.16G034400, Manes.10G110700, Manes.02G157500, Manes.01G202700, Manes.03G157200, Manes.14G152300, Manes.13G114400, Manes.08G122500,
Manes.17G046400, Manes.11G056000, Manes.12G043000, Manes.03G130900, Manes.02G080700, Manes.13G017300, Manes.09G187600, Manes.05G006300, Manes.01G011600, Manes.09G000400, Manes.03G114100, Manes.12G036300, Manes.05G130300, Manes.11G073100, Manes.01G045800, Manes.15G000100, Manes.01G133200, Manes.15G133200, Manes.17G076900, Manes.05G095300, Manes.08G154800, Manes.05G062400, Manes.12G035400, Manes.15G108900, Manes.06G047900,
Manes.11G053600, Manes.01G187600, Manes.10G072100, Manes.11G127400, Manes.06G174800, Manes.01G178200, Manes.16G083600, Manes.15G141000, Manes.02G035400, Manes.18G000800, Manes.01G107500, Manes.06G060200, Manes.13G077500, Manes.01G103900, Manes.11G155500, Manes.05G159700, Manes.15G012300, Manes.01G073900, Manes.16G107400, Manes.01G230100, Manes.09G011600
